# Fatty acid elongation - Psittacula echo (Mauritius parakeet)
KEGG pathway pech00062
Organism: Psittacula echo (Mauritius parakeet) (Eukaryotes > Animals > Birds > Psittaciformes)
Genes are placed on KEGG's reference pathway by orthology. The organism may not use every step.
Only part of this genome's gene assignments is listed here.
Class: Metabolism > Lipid metabolism

Fatty acid elongation in mitochondria (module M00085, partly present)
1. Acyl-CoA + Acetyl-CoA => 3-Oxoacyl-CoA. Acyl-CoA + Acetyl-CoA <=> CoA + 3-Oxoacyl-CoA (R00391, EC 2.3.1.16). Catalysed by acetyl-CoA acyltransferase 2: ACAA2 (308232167).
2. 3-Oxoacyl-CoA <=> (3S)-3-Hydroxyacyl-CoA. Reaction R01778.
3. (3S)-3-Hydroxyacyl-CoA <=> trans-2,3-Dehydroacyl-CoA. Reaction R02685.
4. trans-2,3-Dehydroacyl-CoA => Acyl-CoA. Acyl-CoA + NADP+ <=> trans-2,3-Dehydroacyl-CoA + NADPH + H+ (R07162, EC 1.3.1.38). Catalysed by mitochondrial enoyl-[acyl-carrier protein] reductase / trans-2-enoyl-CoA reductase: MECR (308228937).
5. From the substrate of step 1: Butanoyl-CoA + Acetyl-CoA => 3-Oxohexanoyl-CoA. Acetyl-CoA + Butanoyl-CoA <=> CoA + 3-Oxohexanoyl-CoA (R01177, EC 2.3.1.16). Catalysed by acetyl-CoA acyltransferase 2: ACAA2.
6. 3-Oxohexanoyl-CoA <=> (S)-Hydroxyhexanoyl-CoA. Reaction R04748.
7. (S)-Hydroxyhexanoyl-CoA <=> trans-Hex-2-enoyl-CoA. Reaction R04749.
8. trans-Hex-2-enoyl-CoA => Hexanoyl-CoA. trans-Hex-2-enoyl-CoA + NADPH + H+ <=> Hexanoyl-CoA + NADP+ (R06985, EC 1.3.1.38). Catalysed by mitochondrial enoyl-[acyl-carrier protein] reductase / trans-2-enoyl-CoA reductase: MECR.
9. Hexanoyl-CoA + Acetyl-CoA => 3-Oxooctanoyl-CoA. Hexanoyl-CoA + Acetyl-CoA <=> CoA + 3-Oxooctanoyl-CoA (R04747, EC 2.3.1.16). Catalysed by acetyl-CoA acyltransferase 2: ACAA2.
10. 3-Oxooctanoyl-CoA <=> (S)-3-Hydroxyoctanoyl-CoA. Reaction R04745.
11. (S)-3-Hydroxyoctanoyl-CoA <=> trans-Oct-2-enoyl-CoA. Reaction R04746.
12. trans-Oct-2-enoyl-CoA => Octanoyl-CoA. Octanoyl-CoA + NADP+ <=> trans-Oct-2-enoyl-CoA + NADPH + H+ (R03776, EC 1.3.1.38). Catalysed by mitochondrial enoyl-[acyl-carrier protein] reductase / trans-2-enoyl-CoA reductase: MECR.
13. Octanoyl-CoA + Acetyl-CoA => 3-Oxodecanoyl-CoA. Octanoyl-CoA + Acetyl-CoA <=> CoA + 3-Oxodecanoyl-CoA (R03778, EC 2.3.1.16). Catalysed by acetyl-CoA acyltransferase 2: ACAA2.
14. 3-Oxodecanoyl-CoA <=> (S)-Hydroxydecanoyl-CoA. Reaction R04743.
15. (S)-Hydroxydecanoyl-CoA <=> trans-Dec-2-enoyl-CoA. Reaction R04744.
16. trans-Dec-2-enoyl-CoA => Decanoyl-CoA. Decanoyl-CoA + NADP+ <=> trans-Dec-2-enoyl-CoA + NADPH + H+ (R04753, EC 1.3.1.38). Catalysed by mitochondrial enoyl-[acyl-carrier protein] reductase / trans-2-enoyl-CoA reductase: MECR.
17. Decanoyl-CoA + Acetyl-CoA => 3-Oxododecanoyl-CoA. Decanoyl-CoA + Acetyl-CoA <=> CoA + 3-Oxododecanoyl-CoA (R04742, EC 2.3.1.16). Catalysed by acetyl-CoA acyltransferase 2: ACAA2.
18. 3-Oxododecanoyl-CoA <=> (S)-3-Hydroxydodecanoyl-CoA. Reaction R04741.
19. (S)-3-Hydroxydodecanoyl-CoA <=> 2-trans-Dodecenoyl-CoA. Reaction R04170.
20. 2-trans-Dodecenoyl-CoA => Lauroyl-CoA. Lauroyl-CoA + NADP+ <=> 2-trans-Dodecenoyl-CoA + NADPH + H+ (R03856, EC 1.3.1.38). Catalysed by mitochondrial enoyl-[acyl-carrier protein] reductase / trans-2-enoyl-CoA reductase: MECR.
21. Lauroyl-CoA + Acetyl-CoA => 3-Oxotetradecanoyl-CoA. Lauroyl-CoA + Acetyl-CoA <=> CoA + 3-Oxotetradecanoyl-CoA (R03858, EC 2.3.1.16). Catalysed by acetyl-CoA acyltransferase 2: ACAA2.
22. 3-Oxotetradecanoyl-CoA <=> (S)-3-Hydroxytetradecanoyl-CoA. Reaction R04739.
23. (S)-3-Hydroxytetradecanoyl-CoA <=> trans-Tetradec-2-enoyl-CoA. Reaction R04740.
24. trans-Tetradec-2-enoyl-CoA => Tetradecanoyl-CoA. Tetradecanoyl-CoA + NADP+ <=> trans-Tetradec-2-enoyl-CoA + NADPH + H+ (R03989, EC 1.3.1.38). Catalysed by mitochondrial enoyl-[acyl-carrier protein] reductase / trans-2-enoyl-CoA reductase: MECR.
25. Tetradecanoyl-CoA + Acetyl-CoA => 3-Oxopalmitoyl-CoA. Tetradecanoyl-CoA + Acetyl-CoA <=> CoA + 3-Oxopalmitoyl-CoA (R03991, EC 2.3.1.16). Catalysed by acetyl-CoA acyltransferase 2: ACAA2.
26. 3-Oxopalmitoyl-CoA <=> (S)-3-Hydroxyhexadecanoyl-CoA. Reaction R04737.
27. (S)-3-Hydroxyhexadecanoyl-CoA <=> trans-Hexadec-2-enoyl-CoA. Reaction R04738.
28. trans-Hexadec-2-enoyl-CoA => Palmitoyl-CoA. Palmitoyl-CoA + NADP+ <=> trans-Hexadec-2-enoyl-CoA + NADPH + H+ (R01278, EC 1.3.1.38). Catalysed by mitochondrial enoyl-[acyl-carrier protein] reductase / trans-2-enoyl-CoA reductase: MECR.

Further reactions
Palmitoyl-CoA => Hexadecanoic acid. Palmitoyl-CoA + H2O <=> CoA + Hexadecanoic acid (R01274, EC 3.1.2.2, 3.1.2.22). Catalysed by palmitoyl-protein thioesterase: PPT1 (308228851); acyl-coenzyme A thioesterase 7: ACOT7 (308228232).
Long-chain acyl-CoA => Long-chain fatty acid. Long-chain acyl-CoA + H2O <=> Long-chain fatty acid + CoA (R09450, EC 3.1.2.2). Catalysed by acyl-coenzyme A thioesterase 7: ACOT7.
